A KEGG organism pathway
Organism: Pseudoalteromonas issachenkonii (Prokaryotes > Bacteria > other Gammaproteobacteria > Pseudoalteromonas)
Projected from a reference pathway through KEGG orthologs, so not all of it need apply to this organism.
Only part of this genome's gene assignments is listed here.

[Reactions]
- Acetyl-CoA <=> Acetoacetyl-CoA. 2 Acetyl-CoA <=> CoA + Acetoacetyl-CoA (R00238, EC 2.3.1.9). Catalysed by acetyl-CoA C-acetyltransferase: PI2015_1451, PI2015_1516.
- (S)-3-Hydroxy-3-methylglutaryl-CoA => Acetoacetate + Acetyl-CoA. (S)-3-Hydroxy-3-methylglutaryl-CoA <=> Acetyl-CoA + Acetoacetate (R01360, EC 4.1.3.4). Catalysed by hydroxymethylglutaryl-CoA lyase: PI2015_1445.
- Succinate <=> Fumarate. Quinone + Succinate <=> Hydroquinone + Fumarate (R02164, EC 1.3.5.1). Catalysed by succinate dehydrogenase flavoprotein subunit: PI2015_1567; succinate dehydrogenase membrane anchor subunit: PI2015_1568.
- Pyruvate => (S)-2-Acetolactate. (S)-2-Acetolactate + CO2 <=> 2 Pyruvate (R00226, EC 2.2.1.6). Catalysed by acetolactate synthase II small subunit: PI2015_0252.
- Crotonoyl-CoA => Butanoyl-CoA. Butanoyl-CoA + NAD+ <=> Crotonoyl-CoA + NADH + H+ (R01171, EC 1.3.1.44). Catalysed by enoyl-[acyl-carrier protein] reductase / trans-2-enoyl-CoA reductase (NAD+): PI2015_0825.
- Crotonoyl-CoA <=> (S)-3-Hydroxybutanoyl-CoA. (S)-3-Hydroxybutanoyl-CoA <=> Crotonoyl-CoA + H2O (R03026, EC 4.2.1.17). Catalysed by 3-hydroxyacyl-CoA dehydrogenase / enoyl-CoA hydratase / 3-hydroxybutyryl-CoA epimerase: PI2015_1012.
- (S)-3-Hydroxybutanoyl-CoA <=> Acetoacetyl-CoA. (S)-3-Hydroxybutanoyl-CoA + NAD+ <=> Acetoacetyl-CoA + NADH + H+ (R01975, EC 1.1.1.35). Catalysed by 3-hydroxyacyl-CoA dehydrogenase / enoyl-CoA hydratase / 3-hydroxybutyryl-CoA epimerase: PI2015_1012.
- (S)-3-Hydroxybutanoyl-CoA <=> (R)-3-Hydroxybutanoyl-CoA (R03276, EC 5.1.2.3). Catalysed by 3-hydroxyacyl-CoA dehydrogenase / enoyl-CoA hydratase / 3-hydroxybutyryl-CoA epimerase: PI2015_1012.

The pathway described above: Butanoate metabolism - Pseudoalteromonas issachenkonii
KEGG pathway pia00650
Class: Metabolism > Carbohydrate metabolism
